# RNA processing > pre-mRNA splicing > U2-type-intron-specific major spliceosome > U2 small nuclear ribonucleoprotein particle (snRNP) > U2AF pre-RNA splicing auxiliary factor heterodimer

Organism: Solanum lycopersicum
Source: MapMan bin assignment (PLAZA 5.0)

RNA processing > pre-mRNA splicing > U2-type-intron-specific major spliceosome > U2 small nuclear ribonucleoprotein particle (snRNP) > U2AF pre-RNA splicing auxiliary factor heterodimer > small subunit U2AF1/U2AF35 (2):
- LOC101245917 (splicing factor U2af small subunit B)
- LOC101263952 (splicing factor U2af small subunit B)

RNA processing > pre-mRNA splicing > U2-type-intron-specific major spliceosome > U2 small nuclear ribonucleoprotein particle (snRNP) > U2AF pre-RNA splicing auxiliary factor heterodimer > large subunit U2AF2/U2AF65 (3):
LOC101266099, LOC101251944, LOC101263485

Identifier: 16.2.1.2.11
Parent bin: RNA processing > pre-mRNA splicing > U2-type-intron-specific major spliceosome > U2 small nuclear ribonucleoprotein particle (snRNP)
Child terms with annotated genes: RNA processing > pre-mRNA splicing > U2-type-intron-specific major spliceosome > U2 small nuclear ribonucleoprotein particle (snRNP) > U2AF pre-RNA splicing auxiliary factor heterodimer > small subunit U2AF1/U2AF35 (2); RNA processing > pre-mRNA splicing > U2-type-intron-specific major spliceosome > U2 small nuclear ribonucleoprotein particle (snRNP) > U2AF pre-RNA splicing auxiliary factor heterodimer > large subunit U2AF2/U2AF65 (3)
